# Steroid hormone biosynthesis - Camelus ferus (Wild Bactrian camel)
KEGG pathway cfr00140
Organism: Camelus ferus (Wild Bactrian camel) (Eukaryotes > Animals > Mammals > Artiodactyla)
Projected from a reference pathway through KEGG orthologs, so not all of it need apply to this organism.
Class: Metabolism > Lipid metabolism

Steroid hormones derived from cholesterol are a class of biologically active compounds in vertebrates. The cholesterol side-chain cleavage enzyme CYP11A1 catalyzes conversion of cholesterol, a C27 compound, to the first C21 steroid, pregnenolone, which is converted by a bifunctional enzyme complex to the gestagen hormone, progesterone. Pregnenolone and progesterone are the starting materials for the three groups of steroids: C21 steroids of glucocorticoids and mineralocorticoids, C19 steroids of androgens, and C18 steroids of estrogens. (i) Progesterone is converted by hydroxylations at carbons 21 and 11 to corticosterone, which is further modified by hydroxylation and oxydoreduction at carbon 18 to yield aldosterone, a mineralcorticoid. Cortisol, the main glucocorticoid, is formed from 17alpha-hydroxyprogesterone with 11-deoxycortisol as an intermediate. (ii) Male hormone testosterone is formed from pregnenolone by two pathways, delta5 pathway via dehydroepiandrosterone and delta4 pathway via androstenedione. The enzyme CYP17A1 is responsible for the 17,20 lyase and 17alpha-hydroxylase activities in respective pathways. (iii) Female hormones estrone and estradiol are formed from testosterone and 4-androstene-3,17-dione by oxidative removal of the C19 methyl group and subsequent aromatization of ring A. In addition to these three groups, recent studies show that there is another group, termed neurosteroids, synthesized in the brain rather than the peripheral endocrine gland.

## C19-Steroid hormone biosynthesis (androgen backdoor pathway), pregnenolone => androsterone => dihydrotestosterone (module M00977, complete in this genome)
Step 1: Pregnenolone => 17alpha-Hydroxypregnenolone. Pregnenolone + [Reduced NADPH---hemoprotein reductase] + Oxygen <=> 17alpha-Hydroxypregnenolone + [Oxidized NADPH---hemoprotein reductase] + H2O (R03783, EC 1.14.14.19). Catalysed by steroid 17alpha-monooxygenase / 17alpha-hydroxyprogesterone deacetylase: 102519078.
Step 2: 17alpha-Hydroxypregnenolone <=> 17alpha-Hydroxyprogesterone. 17alpha-Hydroxypregnenolone + NAD+ <=> 17alpha-Hydroxyprogesterone + NADH + H+ (R03327, EC 1.1.1.145, 5.3.3.1). Catalysed by 3beta-hydroxy-Delta5-steroid dehydrogenase / steroid Delta-isomerase: 102512447.
Step 3: 17alpha-Hydroxyprogesterone => 5alpha-Pregnan-17alpha-ol-3,20-dione. 5alpha-Pregnan-17alpha-ol-3,20-dione + NADP+ <=> 17alpha-Hydroxyprogesterone + NADPH + H+ (R13215, EC 1.3.1.22). Catalysed by 3-oxo-5-alpha-steroid 4-dehydrogenase 1: SRD5A1 (102514136).
Step 4: 5alpha-Pregnan-17alpha-ol-3,20-dione => 5alpha-Pregnane-3alpha,17alpha-diol-20-one. 5alpha-Pregnan-17alpha-ol-3,20-dione + NADH + H+ <=> 5alpha-Pregnane-3alpha,17alpha-diol-20-one + NAD+ (R13216, EC 1.1.1.239). Catalysed by 17beta-estradiol 17-dehydrogenase / all-trans-retinol dehydrogenase (NAD+) / 3alpha(17beta)-hydroxysteroid dehydrogenase (NAD+): 102508382.
Step 5: 5alpha-Pregnane-3alpha,17alpha-diol-20-one => Androsterone. 5alpha-Pregnane-3alpha,17alpha-diol-20-one + [Reduced NADPH---hemoprotein reductase] + Oxygen <=> Androsterone + Acetate + [Oxidized NADPH---hemoprotein reductase] + H2O (R13218, EC 1.14.14.32). Catalysed by steroid 17alpha-monooxygenase / 17alpha-hydroxyprogesterone deacetylase: 102519078.
Step 6: Androsterone => Androstan-3alpha,17beta-diol. Androstan-3alpha,17beta-diol + NAD+ <=> Androsterone + NADH + H+ (R13039, EC 1.1.1.51, 1.1.1.-). Catalysed by aldo-keto reductase family 1 member C3: 102511678, 116656624, 116661570; hydroxysteroid 17beta dehydrogenase 11: HSD17B11 (102506370). Alternatively: Androsterone + NADPH + H+ <=> Androstan-3alpha,17beta-diol + NADP+ (R13219, EC 1.1.1.51, 1.1.1.64). Catalysed by aldo-keto reductase family 1 member C3: 102511678, 116656624, 116661570; testosterone 17beta-dehydrogenase (NADP+): HSD17B3 (102514822).
Step 7: Androstan-3alpha,17beta-diol <=> Dihydrotestosterone. Androstan-3alpha,17beta-diol + NAD+ <=> Dihydrotestosterone + NADH + H+ (R04330, EC 1.1.1.239). Catalysed by 17beta-estradiol 17-dehydrogenase / all-trans-retinol dehydrogenase (NAD+) / 3alpha(17beta)-hydroxysteroid dehydrogenase (NAD+): 102508382.

## Steroid hormone biosynthesis, cholesterol => pregnenolone => progesterone (module M00107, complete in this genome)
Step 1: Cholesterol => 20alpha-Hydroxycholesterol. Cholesterol + Oxygen + 2 H+ + 2 Reduced adrenal ferredoxin <=> 20alpha-Hydroxycholesterol + H2O + 2 Oxidized adrenal ferredoxin (R01454, EC 1.14.15.6). Catalysed by cholesterol monooxygenase (side-chain-cleaving): 102516700.
Step 2: 20alpha-Hydroxycholesterol => 20alpha,22beta-Dihydroxycholesterol. 20alpha-Hydroxycholesterol + Oxygen + 2 Reduced adrenal ferredoxin + 2 H+ <=> 20alpha,22beta-Dihydroxycholesterol + H2O + 2 Oxidized adrenal ferredoxin (R04854, EC 1.14.15.6). Catalysed by cholesterol monooxygenase (side-chain-cleaving): 102516700.
Step 3: From the substrate of step 1: Cholesterol => 22(R)-Hydroxycholesterol. Cholesterol + Oxygen + 2 Reduced adrenal ferredoxin + 2 H+ <=> 22(R)-Hydroxycholesterol + H2O + 2 Oxidized adrenal ferredoxin (R02723, EC 1.14.15.6). Catalysed by cholesterol monooxygenase (side-chain-cleaving): 102516700.
Step 4: 22(R)-Hydroxycholesterol => 20alpha,22beta-Dihydroxycholesterol. 22(R)-Hydroxycholesterol + Oxygen + 2 Reduced adrenal ferredoxin + 2 H+ <=> 20alpha,22beta-Dihydroxycholesterol + H2O + 2 Oxidized adrenal ferredoxin (R04855, EC 1.14.15.6). Catalysed by cholesterol monooxygenase (side-chain-cleaving): 102516700.
Step 5: 20alpha,22beta-Dihydroxycholesterol => Pregnenolone. 20alpha,22beta-Dihydroxycholesterol + Oxygen + 2 Reduced adrenal ferredoxin + 2 H+ <=> 4-Methylpentanal + Pregnenolone + 2 H2O + 2 Oxidized adrenal ferredoxin (R03933, EC 1.14.15.6). Catalysed by cholesterol monooxygenase (side-chain-cleaving): 102516700.
Step 6: Pregnenolone <=> Progesterone. Pregnenolone + NAD+ <=> Progesterone + NADH + H+ (R02216, EC 1.1.1.145, 5.3.3.1). Catalysed by 3beta-hydroxy-Delta5-steroid dehydrogenase / steroid Delta-isomerase: 102512447.

## C19/C18-Steroid hormone biosynthesis, pregnenolone => androstenedione => estrone (module M00110, complete in this genome)
Step 1: Pregnenolone => 17alpha-Hydroxypregnenolone. Reaction R03783 (102519078), as in step 1 of module M00977.
Step 2: 17alpha-Hydroxypregnenolone => Dehydroepiandrosterone. 17alpha-Hydroxypregnenolone + [Reduced NADPH---hemoprotein reductase] + Oxygen <=> Dehydroepiandrosterone + Acetate + [Oxidized NADPH---hemoprotein reductase] + H2O (R08517, EC 1.14.14.32). Catalysed by steroid 17alpha-monooxygenase / 17alpha-hydroxyprogesterone deacetylase: 102519078.
Step 3: Dehydroepiandrosterone => Androstenedione. Dehydroepiandrosterone + NAD+ <=> Androstenedione + NADH + H+ (R01837, EC 1.1.1.145, 5.3.3.1). Catalysed by 3beta-hydroxy-Delta5-steroid dehydrogenase / steroid Delta-isomerase: 102512447.
Step 4: Androstenedione => 19-Hydroxyandrost-4-ene-3,17-dione. Androstenedione + [Reduced NADPH---hemoprotein reductase] + Oxygen <=> 19-Hydroxyandrost-4-ene-3,17-dione + [Oxidized NADPH---hemoprotein reductase] + H2O (R01840, EC 1.14.14.14). Catalysed by aromatase: 102519005, 116664105.
Step 5: 19-Hydroxyandrost-4-ene-3,17-dione => 19-Oxoandrost-4-ene-3,17-dione. 19-Hydroxyandrost-4-ene-3,17-dione + [Reduced NADPH---hemoprotein reductase] + Oxygen <=> 19-Oxoandrost-4-ene-3,17-dione + [Oxidized NADPH---hemoprotein reductase] + 2 H2O (R04759, EC 1.14.14.14). Catalysed by aromatase: 102519005, 116664105.
Step 6: 19-Oxoandrost-4-ene-3,17-dione => Estrone. 19-Oxoandrost-4-ene-3,17-dione + Oxygen + [Reduced NADPH---hemoprotein reductase] <=> Estrone + Formate + [Oxidized NADPH---hemoprotein reductase] + H2O (R02351, EC 1.14.14.14). Catalysed by aromatase: 102519005, 116664105.

## C19-Steroid hormone biosynthesis, pregnenolone => testosterone => dihydrotestosterone (module M00976, complete in this genome)
Step 1: Pregnenolone => 17alpha-Hydroxypregnenolone. Reaction R03783 (102519078), as in step 1 of module M00977.
Step 2: 17alpha-Hydroxypregnenolone => Dehydroepiandrosterone. Reaction R08517 (102519078), as in step 2 of module M00110.
Step 3: Dehydroepiandrosterone => Androstenedione. Reaction R01837 (102512447), as in step 3 of module M00110.
Step 4: Androstenedione <=> Testosterone. Testosterone + NAD+ <=> Androstenedione + NADH + H+ (R01836, EC 1.1.1.239, 1.1.1.51). Catalysed by aldo-keto reductase family 1 member C3: 102511678, 116656624, 116661570; 17beta-estradiol 17-dehydrogenase / 3alpha(17beta)-hydroxysteroid dehydrogenase (NAD+): HSD17B2 (102514993); 17beta-estradiol 17-dehydrogenase / all-trans-retinol dehydrogenase (NAD+) / 3alpha(17beta)-hydroxysteroid dehydrogenase (NAD+): 102508382; 17beta-estradiol 17-dehydrogenase / 3alpha(17beta)-hydroxysteroid dehydrogenase (NAD+) / 3-oxoacyl-[acyl-carrier protein] reductase alpha subunit: HSD17B8 (102504651). Alternatively: Testosterone + NADP+ <=> Androstenedione + NADPH + H+ (R01838, EC 1.1.1.51, 1.1.1.64). Catalysed by aldo-keto reductase family 1 member C3: 102511678, 116656624, 116661570; testosterone 17beta-dehydrogenase (NADP+): HSD17B3.
Step 5: Testosterone => Dihydrotestosterone. Dihydrotestosterone + NADP+ <=> Testosterone + NADPH + H+ (R02497, EC 1.3.1.22). Catalysed by 3-oxo-5-alpha-steroid 4-dehydrogenase 1: SRD5A1; 3-oxo-5-alpha-steroid 4-dehydrogenase 2: SRD5A2 (102523831); 3-oxo-5-alpha-steroid 4-dehydrogenase 3 / polyprenol reductase: SRD5A3 (102523042).

## C21-Steroid hormone biosynthesis, progesterone => cortisol/cortisone (module M00109, complete in this genome)
Step 1: Progesterone => 17alpha-Hydroxyprogesterone. Progesterone + [Reduced NADPH---hemoprotein reductase] + Oxygen <=> 17alpha-Hydroxyprogesterone + [Oxidized NADPH---hemoprotein reductase] + H2O (R02211, EC 1.14.14.19). Catalysed by steroid 17alpha-monooxygenase / 17alpha-hydroxyprogesterone deacetylase: 102519078.
Step 2: 17alpha-Hydroxyprogesterone => 11-Deoxycortisol. 17alpha-Hydroxyprogesterone + [Reduced NADPH---hemoprotein reductase] + Oxygen <=> 11-Deoxycortisol + [Oxidized NADPH---hemoprotein reductase] + H2O (R03326, EC 1.14.14.16). Catalysed by steroid 21-monooxygenase: 102506530.
Step 3: 11-Deoxycortisol => Cortisol. 11-Deoxycortisol + 2 Reduced ferredoxin + Oxygen + 2 H+ <=> Cortisol + 2 Oxidized ferredoxin + H2O (R02843, EC 1.14.15.4). Catalysed by steroid 11beta-monooxygenase: 102517728.
Step 4: Cortisol => Cortisone. Cortisol + NAD+ <=> Cortisone + NADH + H+ (R02834, EC 1.1.1.-). Catalysed by corticosteroid 11-beta-dehydrogenase isozyme 2: HSD11B2 (102516692). Alternatively: Cortisol + NADP+ <=> Cortisone + NADPH + H+ (R02836, EC 1.1.1.146). Catalysed by corticosteroid 11-beta-dehydrogenase isozyme 1: HSD11B1 (102503994).

## C21-Steroid hormone biosynthesis, progesterone => corticosterone/aldosterone (module M00108, partly present)
Step 1: Progesterone => 11-Deoxycorticosterone. Progesterone + [Reduced NADPH---hemoprotein reductase] + Oxygen <=> 11-Deoxycorticosterone + [Oxidized NADPH---hemoprotein reductase] + H2O (R02213, EC 1.14.14.16). Catalysed by steroid 21-monooxygenase: 102506530.
Step 2: 11-Deoxycorticosterone => Corticosterone. 11-Deoxycorticosterone + 2 Reduced ferredoxin + Oxygen + 2 H+ <=> Corticosterone + 2 Oxidized ferredoxin + H2O (R03851, EC 1.14.15.4). Catalysed by steroid 11beta-monooxygenase: 102517728.
Step 3: Corticosterone => 18-Hydroxycorticosterone. Reaction R03262. No gene is listed for this step.
Step 4: 18-Hydroxycorticosterone => Aldosterone. Reaction R03263. No gene is listed for this step.

## Further reactions
  Pregnenolone => 21-Hydroxypregnenolone. Pregnenolone + [Reduced NADPH---hemoprotein reductase] + Oxygen <=> 21-Hydroxypregnenolone + [Oxidized NADPH---hemoprotein reductase] + H2O (R03784, EC 1.14.14.16). Catalysed by steroid 21-monooxygenase: 102506530.
  21-Hydroxypregnenolone => 11-Deoxycorticosterone. 21-Hydroxypregnenolone + NAD+ <=> 11-Deoxycorticosterone + NADH + H+ (R04163, EC 1.1.1.145, 5.3.3.1). Catalysed by 3beta-hydroxy-Delta5-steroid dehydrogenase / steroid Delta-isomerase: 102512447.
  11-Deoxycorticosterone => 5alpha-Dihydrodeoxycorticosterone. 11-Deoxycorticosterone + NADPH + H+ <=> 5alpha-Dihydrodeoxycorticosterone + NADP+ (R08954, EC 1.3.1.22). Catalysed by 3-oxo-5-alpha-steroid 4-dehydrogenase 1: SRD5A1; 3-oxo-5-alpha-steroid 4-dehydrogenase 2: SRD5A2; 3-oxo-5-alpha-steroid 4-dehydrogenase 3 / polyprenol reductase: SRD5A3.
  5alpha-Dihydrodeoxycorticosterone => Allotetrahydrodeoxycorticosterone. 5alpha-Dihydrodeoxycorticosterone + NADPH + H+ <=> Allotetrahydrodeoxycorticosterone + NADP+ (R08955, EC 1.1.1.213). Catalysed by aldo-keto reductase family 1 member C3: 102511678, 116656624, 116661570.
  Pregnenolone => 3beta-Hydroxypregn-5-en-20-one sulfate. Pregnenolone + Sulfate <=> 3beta-Hydroxypregn-5-en-20-one sulfate + H2O (R08942, EC 3.1.6.2). Catalysed by steryl-sulfatase: STS (102508188).
  Pregnenolone => 7alpha-Hydroxypregnenolone. Pregnenolone + NADPH + H+ + Oxygen <=> 7alpha-Hydroxypregnenolone + NADP+ + H2O (R08943, EC 1.14.14.29). Catalysed by 25/26-hydroxycholesterol 7alpha-hydroxylase: 102508530.
  Pregnenolone => 3beta-Hydroxypregn-5-en-20-one sulfate. Pregnenolone + 3'-Phosphoadenylyl sulfate <=> 3beta-Hydroxypregn-5-en-20-one sulfate + Adenosine 3',5'-bisphosphate (R08978, EC 2.8.2.2). Catalysed by alcohol sulfotransferase: SULT2B1 (102503575).
  17alpha-Hydroxypregnenolone => 17alpha,21-Dihydroxypregnenolone. 17alpha-Hydroxypregnenolone + [Reduced NADPH---hemoprotein reductase] + Oxygen <=> 17alpha,21-Dihydroxypregnenolone + [Oxidized NADPH---hemoprotein reductase] + H2O (R04675, EC 1.14.14.16). Catalysed by steroid 21-monooxygenase: 102506530.
  17alpha,21-Dihydroxypregnenolone => 11-Deoxycortisol. 11-Deoxycortisol + H+ + NADH <=> 17alpha,21-Dihydroxypregnenolone + NAD+ (R04849, EC 1.1.1.145, 5.3.3.1). Catalysed by 3beta-hydroxy-Delta5-steroid dehydrogenase / steroid Delta-isomerase: 102512447.
  17alpha,21-Dihydroxypregnenolone => 11beta,17alpha,21-Trihydroxypregnenolone. 17alpha,21-Dihydroxypregnenolone + 2 Reduced ferredoxin + Oxygen + 2 H+ <=> 11beta,17alpha,21-Trihydroxypregnenolone + 2 Oxidized ferredoxin + H2O (R04850, EC 1.14.15.4). Catalysed by steroid 11beta-monooxygenase: 102517728.
  11beta,17alpha,21-Trihydroxypregnenolone => Cortisol. Cortisol + H+ + NADH <=> 11beta,17alpha,21-Trihydroxypregnenolone + NAD+ (R02840, EC 1.1.1.145, 5.3.3.1). Catalysed by 3beta-hydroxy-Delta5-steroid dehydrogenase / steroid Delta-isomerase: 102512447.
  Cortisol => Dihydrocortisol. Dihydrocortisol + NADP+ <=> Cortisol + NADPH + H+ (R02841, EC 1.3.1.3). Catalysed by 3-oxo-5-beta-steroid 4-dehydrogenase: AKR1D1 (102510401).
  11beta-Hydroxyandrost-4-ene-3,17-dione => Adrenosterone. 11beta-Hydroxyandrost-4-ene-3,17-dione + NADP+ <=> Adrenosterone + NADPH + H+ (R04758, EC 1.1.1.146). Catalysed by corticosteroid 11-beta-dehydrogenase isozyme 1: HSD11B1.
  11beta-Hydroxyandrost-4-ene-3,17-dione => 11beta,17beta-Dihydroxy-4-androsten-3-one. 11beta,17beta-Dihydroxy-4-androsten-3-one + NAD+ <=> 11beta-Hydroxyandrost-4-ene-3,17-dione + NADH + H+ (R08945, EC 1.1.1.62). Catalysed by 17beta-estradiol 17-dehydrogenase: HSD17B1 (102523786); 17beta-estradiol 17-dehydrogenase / very-long-chain 3-oxoacyl-CoA reductase: HSD17B12 (102515430), 102505228; 17beta-estradiol 17-dehydrogenase / 3alpha(17beta)-hydroxysteroid dehydrogenase (NAD+): HSD17B2; 17beta-estradiol 17-dehydrogenase / all-trans-retinol dehydrogenase (NAD+) / 3alpha(17beta)-hydroxysteroid dehydrogenase (NAD+): 102508382; 17beta-estradiol 17-dehydrogenase / 3alpha(17beta)-hydroxysteroid dehydrogenase (NAD+) / 3-oxoacyl-[acyl-carrier protein] reductase alpha subunit: HSD17B8; 17beta-estradiol 17-dehydrogenase / 3beta-hydroxysteroid 3-dehydrogenase: HSD17B7 (102512546).
  11beta-Hydroxyandrost-4-ene-3,17-dione => 11beta,17beta-Dihydroxy-4-androsten-3-one. 11beta,17beta-Dihydroxy-4-androsten-3-one + NADP+ <=> 11beta-Hydroxyandrost-4-ene-3,17-dione + NADPH + H+ (R08980, EC 1.1.1.62). Catalysed by 17beta-estradiol 17-dehydrogenase: HSD17B1; 17beta-estradiol 17-dehydrogenase / very-long-chain 3-oxoacyl-CoA reductase: HSD17B12, 102505228; 17beta-estradiol 17-dehydrogenase / 3alpha(17beta)-hydroxysteroid dehydrogenase (NAD+): HSD17B2; 17beta-estradiol 17-dehydrogenase / all-trans-retinol dehydrogenase (NAD+) / 3alpha(17beta)-hydroxysteroid dehydrogenase (NAD+): 102508382; 17beta-estradiol 17-dehydrogenase / 3alpha(17beta)-hydroxysteroid dehydrogenase (NAD+) / 3-oxoacyl-[acyl-carrier protein] reductase alpha subunit: HSD17B8; 17beta-estradiol 17-dehydrogenase / 3beta-hydroxysteroid 3-dehydrogenase: HSD17B7.
  17alpha-Hydroxyprogesterone => 21-Deoxycortisol. 17alpha-Hydroxyprogesterone + 2 Reduced ferredoxin + Oxygen + 2 H+ <=> 21-Deoxycortisol + 2 Oxidized ferredoxin + H2O (R03329, EC 1.14.15.4). Catalysed by steroid 11beta-monooxygenase: 102517728.
  21-Deoxycortisol => Cortisol. 21-Deoxycortisol + [Reduced NADPH---hemoprotein reductase] + Oxygen <=> Cortisol + [Oxidized NADPH---hemoprotein reductase] + H2O (R02838, EC 1.14.14.16). Catalysed by steroid 21-monooxygenase: 102506530.
  21-Deoxycortisol => 11beta-Hydroxyandrost-4-ene-3,17-dione. 21-Deoxycortisol + [Reduced NADPH---hemoprotein reductase] + Oxygen <=> 11beta-Hydroxyandrost-4-ene-3,17-dione + Acetate + [Oxidized NADPH---hemoprotein reductase] + H2O (R13460, EC 1.14.14.32). Catalysed by steroid 17alpha-monooxygenase / 17alpha-hydroxyprogesterone deacetylase: 102519078.
  17alpha-Hydroxyprogesterone => Androstenedione. 17alpha-Hydroxyprogesterone + [Reduced NADPH---hemoprotein reductase] + Oxygen <=> Androstenedione + Acetate + [Oxidized NADPH---hemoprotein reductase] + H2O (R08518, EC 1.14.14.32). Catalysed by steroid 17alpha-monooxygenase / 17alpha-hydroxyprogesterone deacetylase: 102519078.
  Androstenedione => 5beta-Androstane-3,17-dione. 5beta-Androstane-3,17-dione + NADP+ <=> H+ + NADPH + Androstenedione (R01835, EC 1.3.1.3). Catalysed by 3-oxo-5-beta-steroid 4-dehydrogenase: AKR1D1.
  Etiocholanolone => Etiocholan-3alpha-ol-17-one 3-glucuronide. Etiocholanolone + UDP-glucuronate <=> Etiocholan-3alpha-ol-17-one 3-glucuronide + UDP (R04352, EC 2.4.1.17). Catalysed by glucuronosyltransferase: 102523709, 102522204, 102523029, 102519496, 102519254, 102511510, 102513151.
  Androstenedione => 11beta-Hydroxyandrost-4-ene-3,17-dione. 2 Reduced adrenal ferredoxin + Androstenedione + Oxygen + 2 H+ <=> 11beta-Hydroxyandrost-4-ene-3,17-dione + 2 Oxidized adrenal ferredoxin + H2O (R02725, EC 1.14.15.4). Catalysed by steroid 11beta-monooxygenase: 102517728.
  Androstenedione => 5alpha-Androstane-3,17-dione. 5alpha-Androstane-3,17-dione + NADP+ <=> Androstenedione + NADPH + H+ (R10242, EC 1.3.1.22). Catalysed by 3-oxo-5-alpha-steroid 4-dehydrogenase 1: SRD5A1; 3-oxo-5-alpha-steroid 4-dehydrogenase 2: SRD5A2; 3-oxo-5-alpha-steroid 4-dehydrogenase 3 / polyprenol reductase: SRD5A3.
  5alpha-Androstane-3,17-dione => Androsterone. Androsterone + NAD+ <=> 5alpha-Androstane-3,17-dione + NADH + H+ (R02476, EC 1.1.1.239). Catalysed by 17beta-estradiol 17-dehydrogenase / all-trans-retinol dehydrogenase (NAD+) / 3alpha(17beta)-hydroxysteroid dehydrogenase (NAD+): 102508382.
  Androsterone => Androsterone glucuronide. Androsterone + UDP-glucuronate <=> Androsterone glucuronide + UDP (R02478, EC 2.4.1.17). Catalysed by glucuronosyltransferase: 102523709, 102522204, 102523029, 102519496, 102519254, 102511510, 102513151.
  5alpha-Androstane-3,17-dione => Dihydrotestosterone. 5alpha-Androstane-3,17-dione + NADPH + H+ <=> Dihydrotestosterone + NADP+ (R13220, EC 1.1.1.51, 1.1.1.64). Catalysed by aldo-keto reductase family 1 member C3: 102511678, 116656624, 116661570; testosterone 17beta-dehydrogenase (NADP+): HSD17B3.
  5alpha-Androstane-3,17-dione => Dihydrotestosterone. 5alpha-Androstane-3,17-dione + NADH + H+ <=> Dihydrotestosterone + NAD+ (R13221, EC 1.1.1.51). Catalysed by aldo-keto reductase family 1 member C3: 102511678, 116656624, 116661570.
  Cholesterol => Cholesterol sulfate. Cholesterol + Sulfate <=> Cholesterol sulfate + H2O (R08941, EC 3.1.6.2). Catalysed by steryl-sulfatase: STS.
  Cholesterol => Cholesterol sulfate. Cholesterol + 3'-Phosphoadenylyl sulfate <=> Cholesterol sulfate + Adenosine 3',5'-bisphosphate (R08977, EC 2.8.2.2). Catalysed by alcohol sulfotransferase: SULT2B1.
  20alpha-Hydroxycholesterol => 17alpha,20alpha-Dihydroxycholesterol. 20alpha-Hydroxycholesterol + [Reduced NADPH---hemoprotein reductase] + Oxygen <=> 17alpha,20alpha-Dihydroxycholesterol + [Oxidized NADPH---hemoprotein reductase] + H2O (R04853, EC 1.14.14.19). Catalysed by steroid 17alpha-monooxygenase / 17alpha-hydroxyprogesterone deacetylase: 102519078.
  17alpha,20alpha-Dihydroxycholesterol => 4-Methylpentanal + 17alpha-Hydroxypregnenolone. 17alpha,20alpha-Dihydroxycholesterol + 2 Oxygen + 4 H+ + 4 Reduced adrenal ferredoxin <=> 17alpha-Hydroxypregnenolone + 4-Methylpentanal + 3 H2O + 4 Oxidized adrenal ferredoxin (R04676, EC 1.14.15.6). Catalysed by cholesterol monooxygenase (side-chain-cleaving): 102516700.
  Progesterone => 5alpha-Pregnane-3,20-dione. 5alpha-Pregnane-3,20-dione + NADP+ <=> Progesterone + NADPH + H+ (R02208, EC 1.3.1.22). Catalysed by 3-oxo-5-alpha-steroid 4-dehydrogenase 1: SRD5A1; 3-oxo-5-alpha-steroid 4-dehydrogenase 2: SRD5A2; 3-oxo-5-alpha-steroid 4-dehydrogenase 3 / polyprenol reductase: SRD5A3.
  5alpha-Pregnane-3,20-dione => Allopregnanolone. 5alpha-Pregnane-3,20-dione + NADPH + H+ <=> Allopregnanolone + NADP+ (R08957, EC 1.1.1.213). Catalysed by aldo-keto reductase family 1 member C3: 102511678, 116656624, 116661570.
  Allopregnanolone => 5alpha-Pregnane-3alpha,17alpha-diol-20-one. Allopregnanolone + [Reduced NADPH---hemoprotein reductase] + Oxygen <=> 5alpha-Pregnane-3alpha,17alpha-diol-20-one + [Oxidized NADPH---hemoprotein reductase] + H2O (R13213, EC 1.14.14.19). Catalysed by steroid 17alpha-monooxygenase / 17alpha-hydroxyprogesterone deacetylase: 102519078.
  5alpha-Pregnan-20alpha-ol-3-one => 5alpha-Pregnane-3alpha,20alpha-diol. 5alpha-Pregnan-20alpha-ol-3-one + NADPH + H+ <=> 5alpha-Pregnane-3alpha,20alpha-diol + NADP+ (R08960, EC 1.1.1.213). Catalysed by aldo-keto reductase family 1 member C3: 102511678, 116656624, 116661570.
  5alpha-Pregnane-3,20-dione => 5alpha-Pregnan-17alpha-ol-3,20-dione. 5alpha-Pregnane-3,20-dione + [Reduced NADPH---hemoprotein reductase] + Oxygen <=> 5alpha-Pregnan-17alpha-ol-3,20-dione + [Oxidized NADPH---hemoprotein reductase] + H2O (R13212, EC 1.14.14.19). Catalysed by steroid 17alpha-monooxygenase / 17alpha-hydroxyprogesterone deacetylase: 102519078.
  Progesterone <=> 5beta-Pregnane-3,20-dione. 5beta-Pregnane-3,20-dione + Acceptor <=> Progesterone + Reduced acceptor (R02215, EC 1.3.99.6). Catalysed by 3-oxo-5-beta-steroid 4-dehydrogenase: AKR1D1.
  Progesterone => 11beta-Hydroxyprogesterone. Progesterone + 2 Reduced ferredoxin + Oxygen + 2 H+ <=> 11beta-Hydroxyprogesterone + 2 Oxidized ferredoxin + H2O (R02218, EC 1.14.15.4). Catalysed by steroid 11beta-monooxygenase: 102517728.
  11beta-Hydroxyprogesterone => Corticosterone. 11beta-Hydroxyprogesterone + [Reduced NADPH---hemoprotein reductase] + Oxygen <=> Corticosterone + [Oxidized NADPH---hemoprotein reductase] + H2O (R03849, EC 1.14.14.16). Catalysed by steroid 21-monooxygenase: 102506530.
  Corticosterone => 11-Dehydrocorticosterone. Corticosterone + NAD+ <=> 11-Dehydrocorticosterone + NADH + H+ (R03847, EC 1.1.1.-). Catalysed by corticosteroid 11-beta-dehydrogenase isozyme 2: HSD11B2.
  Corticosterone => 11-Dehydrocorticosterone. Corticosterone + NADP+ <=> 11-Dehydrocorticosterone + NADPH + H+ (R03848, EC 1.1.1.146). Catalysed by corticosteroid 11-beta-dehydrogenase isozyme 1: HSD11B1.
  11beta-Hydroxyprogesterone => 21-Deoxycortisol. 21-Deoxycortisol + [Oxidized NADPH---hemoprotein reductase] + H2O <=> 11beta-Hydroxyprogesterone + [Reduced NADPH---hemoprotein reductase] + Oxygen (R04852, EC 1.14.14.19). Catalysed by steroid 17alpha-monooxygenase / 17alpha-hydroxyprogesterone deacetylase: 102519078.
  Progesterone => 5beta-Pregnane-3,20-dione. Progesterone + NADPH + H+ <=> 5beta-Pregnane-3,20-dione + NADP+ (R02219, EC 1.3.1.3). Catalysed by 3-oxo-5-beta-steroid 4-dehydrogenase: AKR1D1.
  Dehydroepiandrosterone => Dehydroepiandrosterone sulfate. 3'-Phosphoadenylyl sulfate + Dehydroepiandrosterone <=> Adenosine 3',5'-bisphosphate + Dehydroepiandrosterone sulfate (R03405, EC 2.8.2.2). Catalysed by alcohol sulfotransferase: SULT2B1.
  Dehydroepiandrosterone sulfate => Dehydroepiandrosterone. Dehydroepiandrosterone sulfate + H2O <=> Dehydroepiandrosterone + Sulfate (R03404, EC 3.1.6.2). Catalysed by steryl-sulfatase: STS.
  Dehydroepiandrosterone => Androstenediol. Androstenediol + NAD+ <=> Dehydroepiandrosterone + NADH + H+ (R03406, EC 1.1.1.51). Catalysed by aldo-keto reductase family 1 member C3: 102511678, 116656624, 116661570.
  Androstenediol => Testosterone. Testosterone + H+ + NADH <=> Androstenediol + NAD+ (R02499, EC 1.1.1.145, 5.3.3.1). Catalysed by 3beta-hydroxy-Delta5-steroid dehydrogenase / steroid Delta-isomerase: 102512447.
  Testosterone => 5beta-Dihydrotestosterone. 5beta-Dihydrotestosterone + NADP+ <=> Testosterone + NADPH + H+ (R02498, EC 1.3.1.3). Catalysed by 3-oxo-5-beta-steroid 4-dehydrogenase: AKR1D1.
  Testosterone => 19-Hydroxytestosterone. Testosterone + [Reduced NADPH---hemoprotein reductase] + Oxygen <=> 19-Hydroxytestosterone + [Oxidized NADPH---hemoprotein reductase] + H2O (R02501, EC 1.14.14.14). Catalysed by aromatase: 102519005, 116664105.
  19-Hydroxytestosterone => 19-Oxotestosterone. 19-Hydroxytestosterone + [Reduced NADPH---hemoprotein reductase] + Oxygen <=> 19-Oxotestosterone + [Oxidized NADPH---hemoprotein reductase] + 2 H2O (R04761, EC 1.14.14.14). Catalysed by aromatase: 102519005, 116664105.
  19-Oxotestosterone => Estradiol-17beta. 19-Oxotestosterone + Oxygen + [Reduced NADPH---hemoprotein reductase] <=> Estradiol-17beta + Formate + [Oxidized NADPH---hemoprotein reductase] + H2O (R03087, EC 1.14.14.14). Catalysed by aromatase: 102519005, 116664105.
  Estradiol-17beta <=> Estrone. Estradiol-17beta + NAD+ <=> Estrone + NADH + H+ (R02352, EC 1.1.1.51, 1.1.1.62). Catalysed by 17beta-estradiol 17-dehydrogenase: HSD17B1; aldo-keto reductase family 1 member C3: 102511678, 116656624, 116661570; 17beta-estradiol 17-dehydrogenase / very-long-chain 3-oxoacyl-CoA reductase: HSD17B12, 102505228; 17beta-estradiol 17-dehydrogenase / 3alpha(17beta)-hydroxysteroid dehydrogenase (NAD+): HSD17B2; 17beta-estradiol 17-dehydrogenase / all-trans-retinol dehydrogenase (NAD+) / 3alpha(17beta)-hydroxysteroid dehydrogenase (NAD+): 102508382; 17beta-estradiol 17-dehydrogenase / 3alpha(17beta)-hydroxysteroid dehydrogenase (NAD+) / 3-oxoacyl-[acyl-carrier protein] reductase alpha subunit: HSD17B8; 17beta-estradiol 17-dehydrogenase / 3beta-hydroxysteroid 3-dehydrogenase: HSD17B7.
  Estrone => 2-Hydroxyestrone. Estrone + H+ + Oxygen + NADH <=> 2-Hydroxyestrone + NAD+ + H2O (R02354, EC 1.14.14.1). Catalysed by cytochrome P450 family 1 subfamily A1: 102518111.
  2-Hydroxyestrone => 2-Methoxyestrone. 2-Hydroxyestrone + S-Adenosyl-L-methionine <=> 2-Methoxyestrone + S-Adenosyl-L-homocysteine (R04762, EC 2.1.1.6). Catalysed by catechol O-methyltransferase: COMT (102522928), 106729226.
  2-Methoxyestrone => 2-Methoxyestrone 3-glucuronide. 2-Methoxyestrone + UDP-glucuronate <=> 2-Methoxyestrone 3-glucuronide + UDP (R04353, EC 2.4.1.17). Catalysed by glucuronosyltransferase: 102523709, 102522204, 102523029, 102519496, 102519254, 102511510, 102513151.
  Estrone => 2-Hydroxyestrone. Estrone + H+ + Oxygen + NADPH <=> 2-Hydroxyestrone + NADP+ + H2O (R02355, EC 1.14.14.1). Catalysed by cytochrome P450 family 1 subfamily A1: 102518111.
  Estrone => 16alpha-Hydroxyestrone. Estrone + H+ + Oxygen + NADPH <=> 16alpha-Hydroxyestrone + NADP+ + H2O (R02356, EC 1.14.14.1). Catalysed by cytochrome P450 family 3 subfamily A: 102514805, 102505615, 102512762.
  Estrone => Estrone glucuronide. Estrone + UDP-glucuronate <=> Estrone glucuronide + UDP (R02358, EC 2.4.1.17). Catalysed by glucuronosyltransferase: 102523709, 102522204, 102523029, 102519496, 102519254, 102511510, 102513151.
  Estradiol-17beta <=> Estrone. Estradiol-17beta + NADP+ <=> Estrone + NADPH + H+ (R02353, EC 1.1.1.51, 1.1.1.62). Catalysed by 17beta-estradiol 17-dehydrogenase: HSD17B1; aldo-keto reductase family 1 member C3: 102511678, 116656624, 116661570; 17beta-estradiol 17-dehydrogenase / very-long-chain 3-oxoacyl-CoA reductase: HSD17B12, 102505228; 17beta-estradiol 17-dehydrogenase / 3alpha(17beta)-hydroxysteroid dehydrogenase (NAD+): HSD17B2; 17beta-estradiol 17-dehydrogenase / all-trans-retinol dehydrogenase (NAD+) / 3alpha(17beta)-hydroxysteroid dehydrogenase (NAD+): 102508382; 17beta-estradiol 17-dehydrogenase / 3alpha(17beta)-hydroxysteroid dehydrogenase (NAD+) / 3-oxoacyl-[acyl-carrier protein] reductase alpha subunit: HSD17B8; 17beta-estradiol 17-dehydrogenase / 3beta-hydroxysteroid 3-dehydrogenase: HSD17B7.
  Estradiol-17beta => 2-Hydroxyestradiol. Estradiol-17beta + H+ + Oxygen + NADH <=> 2-Hydroxyestradiol + NAD+ + H2O (R03088, EC 1.14.14.1). Catalysed by cytochrome P450 family 1 subfamily B1: 102510682.
  2-Hydroxyestradiol => 2-Methoxy-17beta-estradiol. 2-Hydroxyestradiol + S-Adenosyl-L-methionine <=> 2-Methoxy-17beta-estradiol + S-Adenosyl-L-homocysteine (R04764, EC 2.1.1.6). Catalysed by catechol O-methyltransferase: COMT, 106729226.
  2-Methoxy-17beta-estradiol => 2-Methoxy-estradiol-17beta 3-glucuronide. 2-Methoxy-17beta-estradiol + UDP-glucuronate <=> 2-Methoxy-estradiol-17beta 3-glucuronide + UDP (R04354, EC 2.4.1.17). Catalysed by glucuronosyltransferase: 102523709, 102522204, 102523029, 102519496, 102519254, 102511510, 102513151.
  Estradiol-17beta => Estriol. Estradiol-17beta + H+ + Oxygen + NADPH <=> Estriol + NADP+ + H2O (R03089, EC 1.14.14.1). Catalysed by cytochrome P450 family 1 subfamily A1: 102518111.
  Estriol <=> 16alpha-Hydroxyestrone. Estriol + NAD+ <=> 16alpha-Hydroxyestrone + NADH + H+ (R04681, EC 1.1.1.62). Catalysed by 17beta-estradiol 17-dehydrogenase: HSD17B1; 17beta-estradiol 17-dehydrogenase / very-long-chain 3-oxoacyl-CoA reductase: HSD17B12, 102505228; 17beta-estradiol 17-dehydrogenase / 3alpha(17beta)-hydroxysteroid dehydrogenase (NAD+): HSD17B2; 17beta-estradiol 17-dehydrogenase / all-trans-retinol dehydrogenase (NAD+) / 3alpha(17beta)-hydroxysteroid dehydrogenase (NAD+): 102508382; 17beta-estradiol 17-dehydrogenase / 3alpha(17beta)-hydroxysteroid dehydrogenase (NAD+) / 3-oxoacyl-[acyl-carrier protein] reductase alpha subunit: HSD17B8; 17beta-estradiol 17-dehydrogenase / 3beta-hydroxysteroid 3-dehydrogenase: HSD17B7.
  Estriol <=> 16alpha-Hydroxyestrone. Estriol + NADP+ <=> 16alpha-Hydroxyestrone + NADPH + H+ (R04682, EC 1.1.1.62). Catalysed by 17beta-estradiol 17-dehydrogenase: HSD17B1; 17beta-estradiol 17-dehydrogenase / very-long-chain 3-oxoacyl-CoA reductase: HSD17B12, 102505228; 17beta-estradiol 17-dehydrogenase / 3alpha(17beta)-hydroxysteroid dehydrogenase (NAD+): HSD17B2; 17beta-estradiol 17-dehydrogenase / all-trans-retinol dehydrogenase (NAD+) / 3alpha(17beta)-hydroxysteroid dehydrogenase (NAD+): 102508382; 17beta-estradiol 17-dehydrogenase / 3alpha(17beta)-hydroxysteroid dehydrogenase (NAD+) / 3-oxoacyl-[acyl-carrier protein] reductase alpha subunit: HSD17B8; 17beta-estradiol 17-dehydrogenase / 3beta-hydroxysteroid 3-dehydrogenase: HSD17B7.
  Estriol => 16-Glucuronide-estriol. UDP-glucuronate + Estriol <=> UDP + 16-Glucuronide-estriol (R04683, EC 2.4.1.17). Catalysed by glucuronosyltransferase: 102523709, 102522204, 102523029, 102519496, 102519254, 102511510, 102513151.
  Estradiol-17beta => 2-Hydroxyestradiol. Estradiol-17beta + H+ + Oxygen + NADPH <=> 2-Hydroxyestradiol + NADP+ + H2O (R03090, EC 1.14.14.1). Catalysed by cytochrome P450 family 1 subfamily B1: 102510682.
  Estradiol-17beta => Estradiol-17beta 3-glucuronide. Estradiol-17beta + UDP-glucuronate <=> Estradiol-17beta 3-glucuronide + UDP (R03091, EC 2.4.1.17). Catalysed by glucuronosyltransferase: 102523709, 102522204, 102523029, 102519496, 102519254, 102511510, 102513151.
  Testosterone => Testosterone glucuronide. Testosterone + UDP-glucuronate <=> Testosterone glucuronide + UDP (R02502, EC 2.4.1.17). Catalysed by glucuronosyltransferase: 102523709, 102522204, 102523029, 102519496, 102519254, 102511510, 102513151.
  Dehydroepiandrosterone => Androstenediol. Androstenediol + NADP+ <=> Dehydroepiandrosterone + NADPH + H+ (R03407, EC 1.1.1.51). Catalysed by aldo-keto reductase family 1 member C3: 102511678, 116656624, 116661570.
  Dehydroepiandrosterone <=> 16alpha-Hydroxydehydroepiandrosterone. Dehydroepiandrosterone + H+ + Oxygen + NADPH <=> 16alpha-Hydroxydehydroepiandrosterone + NADP+ + H2O (R03408, EC 1.14.14.1, 1.14.14.-). Catalysed by cytochrome P450 family 1 subfamily A1: 102518111; cytochrome P450 family 1 subfamily A2: 102518362; cytochrome P450 family 2 subfamily B: 102510644, 102506939; cytochrome P450 family 2 subfamily C: 102520945, 102505530, 102521601, 102520553, 102521185; cytochrome P450 family 2 subfamily D: CYP2D7 (102510557); cytochrome P450 family 2 subfamily E1: 102510124; cytochrome P450 family 3 subfamily A: 102514805, 102505615, 102512762.
  16alpha-Hydroxydehydroepiandrosterone => 16alpha-Hydroxyandrost-4-ene-3,17-dione. 16alpha-Hydroxyandrost-4-ene-3,17-dione + H+ + NADH <=> 16alpha-Hydroxydehydroepiandrosterone + NAD+ (R04678, EC 1.1.1.145, 5.3.3.1). Catalysed by 3beta-hydroxy-Delta5-steroid dehydrogenase / steroid Delta-isomerase: 102512447.
  Dehydroepiandrosterone => 7alpha-Hydroxydehydroepiandrosterone. Dehydroepiandrosterone + Oxygen + [Reduced NADPH---hemoprotein reductase] <=> 7alpha-Hydroxydehydroepiandrosterone + [Oxidized NADPH---hemoprotein reductase] + H2O (R08961, EC 1.14.14.23). Catalysed by cholesterol 7alpha-monooxygenase: 102524538.
  Aldosterone => 11beta,21-Dihydroxy-3,20-oxo-5beta-pregnan-18-al. 11beta,21-Dihydroxy-3,20-oxo-5beta-pregnan-18-al + NADP+ <=> Aldosterone + NADPH + H+ (R03713, EC 1.3.1.3). Catalysed by 3-oxo-5-beta-steroid 4-dehydrogenase: AKR1D1.
  Cortisone => 17alpha,21-Dihydroxy-5beta-pregnane-3,11,20-trione. 17alpha,21-Dihydroxy-5beta-pregnane-3,11,20-trione + NADP+ <=> Cortisone + NADPH + H+ (R02893, EC 1.3.1.3). Catalysed by 3-oxo-5-beta-steroid 4-dehydrogenase: AKR1D1.
  Estrone 3-sulfate => Estrone. 3'-Phosphoadenylyl sulfate + Estrone <=> Adenosine 3',5'-bisphosphate + Estrone 3-sulfate (R02350, EC 2.8.2.4). Catalysed by estrone sulfotransferase: SULT1E1 (102520382).
  Tetrahydrocorticosterone => 3alpha,21-Dihydroxy-5beta-pregnane-11,20-dione. Tetrahydrocorticosterone + NADP+ <=> 3alpha,21-Dihydroxy-5beta-pregnane-11,20-dione + NADPH + H+ (R04840, EC 1.1.1.146). Catalysed by corticosteroid 11-beta-dehydrogenase isozyme 1: HSD11B1.

## Other genes on the map
  DHRS11 (102507556): dehydrogenase/reductase SDR family member 11 [K22970; EC 1.1.1.62, 1.1.1.270]

## Compounds on the reference map, across all species
Cholesterol; Androstenedione; Progesterone; Estrone; Androsterone; Testosterone; 5alpha-Androstane-3,17-dione; Cortisol; Cortisone; Estradiol-17beta; 18-Hydroxycorticosterone; 17alpha-Hydroxyprogesterone; Dehydroepiandrosterone; Aldosterone; Pregnenolone; Corticosterone; 4-Methylpentanal; Estradiol-17alpha; Estrone 3-sulfate; 11-Deoxycorticosterone; 5alpha-Pregnane-3,20-dione; 11alpha-Hydroxyprogesterone; 5beta-Androstane-3,17-dione; Androstan-3alpha,17beta-diol; Dihydrotestosterone; 6beta-Hydroxy-17beta-estradiol; 20alpha-Hydroxy-4-pregnen-3-one; Androstenediol; Etiocholanolone; 17alpha,20alpha-Dihydroxypregn-4-en-3-one; Dehydroepiandrosterone sulfate; Testololactone; 17alpha-Hydroxypregnenolone; 16alpha-Hydroxydehydroepiandrosterone; 16alpha-Hydroxyandrost-4-ene-3,17-dione; Estriol; 11beta-Hydroxyandrost-4-ene-3,17-dione; Adrenosterone; 19-Hydroxyandrost-4-ene-3,17-dione; 7alpha-Hydroxytestosterone; 5beta-Dihydrotestosterone; 19-Hydroxytestosterone; 19-Oxotestosterone; 7alpha-Hydroxyandrost-4-ene-3,17-dione; 19-Oxoandrost-4-ene-3,17-dione; 2-Hydroxyestrone; 2-Methoxyestrone; 16alpha-Hydroxyestrone; 2-Hydroxyestradiol; 2-Methoxy-17beta-estradiol; 17alpha,21-Dihydroxy-5beta-pregnane-3,11,20-trione; Tetrahydrocortisone; Dihydrocortisol; Urocortisol; 11beta,21-Dihydroxy-3,20-oxo-5beta-pregnan-18-al; 3alpha,11beta,21-Trihydroxy-20-oxo-5beta-pregnan-18-al; 11beta,21-Dihydroxy-5beta-pregnane-3,20-dione; Tetrahydrocorticosterone; 21-Hydroxy-5beta-pregnane-3,11,20-trione; 3alpha,21-Dihydroxy-5beta-pregnane-11,20-dione; 5beta-Pregnane-3,20-dione; Pregnanolone; Cortolone; Cortol; 3alpha,20alpha,21-Trihydroxy-5beta-pregnan-11-one; Pregnanediol; 21-Hydroxypregnenolone; 17alpha,21-Dihydroxypregnenolone; 11-Deoxycortisol; 11beta,17alpha,21-Trihydroxypregnenolone; 11-Dehydrocorticosterone; 21-Deoxycortisol; 11beta-Hydroxyprogesterone; 17alpha,20alpha-Dihydroxycholesterol; 20alpha-Hydroxycholesterol; 20alpha,22beta-Dihydroxycholesterol; 22(R)-Hydroxycholesterol; Estradiol-17beta 3-glucuronide; 16-Glucuronide-estriol; Estradiol-17beta 3-sulfate; 2-Methoxyestrone 3-sulfate; 2-Methoxyestradiol-17beta 3-sulfate; 2-Methoxy-estradiol-17beta 3-glucuronide; 2-Methoxyestrone 3-glucuronide; Estrone glucuronide; Testosterone glucuronide; Androsterone glucuronide; Etiocholan-3alpha-ol-17-one 3-glucuronide; Allopregnanolone; Allotetrahydrodeoxycorticosterone; 7alpha-Hydroxypregnenolone; Aldosterone hemiacetal; 5alpha-Dihydrodeoxycorticosterone; 5alpha-Pregnan-20alpha-ol-3-one; 5alpha-Pregnane-3alpha,20alpha-diol; Cholesterol sulfate; 3beta-Hydroxypregn-5-en-20-one sulfate; 7alpha-Hydroxydehydroepiandrosterone; 11beta,17beta-Dihydroxy-4-androsten-3-one; 5alpha-Pregnan-17alpha-ol-3,20-dione; 5alpha-Pregnane-3alpha,17alpha-diol-20-one

## Modules complete in this genome
  Steroid hormone biosynthesis, cholesterol => pregnenolone => progesterone (M00107)
  C21-Steroid hormone biosynthesis, progesterone => cortisol/cortisone (M00109)
  C19/C18-Steroid hormone biosynthesis, pregnenolone => androstenedione => estrone (M00110)
  C19-Steroid hormone biosynthesis (androgen backdoor pathway), pregnenolone => androsterone => dihydrotestosterone (M00977)
  C19-Steroid hormone biosynthesis, pregnenolone => testosterone => dihydrotestosterone (M00976)

## Related pathways
  Steroid biosynthesis
